Chorismate biosynthesis in Corynebacterium oculi

Class: Metabolic intermediate biosynthesis. Proteins placed by automatic annotation (unreviewed entries).

Sub-pathway: chorismate from D-erythrose 4-phosphate and phosphoenolpyruvate
Step 1 of 7: 3-deoxy-7-phosphoheptulonate synthase (EC 2.5.1.54). Genes: aroG (Cocul_00343, A0A0Q0U0M5)
  D-erythrose 4-phosphate + phosphoenolpyruvate + H2O = 7-phospho-2-dehydro-3-deoxy-D-arabino-heptonate + phosphate [RHEA:14717]
Step 2 of 7: 3-dehydroquinate synthase (EC 4.2.3.4). Genes: aroB (Cocul_00643, A0A0Q0U191)
  7-phospho-2-dehydro-3-deoxy-D-arabino-heptonate = 3-dehydroquinate + phosphate [RHEA:21968]
Step 3 of 7: 3-dehydroquinate dehydratase (EC 4.2.1.10). Genes: aroQ (Cocul_00644, A0A0N8W023)
  3-dehydroquinate = 3-dehydroshikimate + H2O [RHEA:21096]
Step 5 of 7: shikimate kinase (EC 2.7.1.71). Genes: aroK (Cocul_00642, A0A0Q1AFT4)
  shikimate + ATP = 3-phosphoshikimate + ADP + H(+) [RHEA:13121]
Step 6 of 7: 3-phosphoshikimate 1-carboxyvinyltransferase (EC 2.5.1.19). Genes: aroA (Cocul_00923, A0A0Q0TYD9)
  3-phosphoshikimate + phosphoenolpyruvate = 5-O-(1-carboxyvinyl)-3-phosphoshikimate + phosphate [RHEA:21256]
Step 7 of 7: chorismate synthase (EC 4.2.3.5). Genes: aroC (Cocul_00641, A0A0Q0UC50)
  5-O-(1-carboxyvinyl)-3-phosphoshikimate = chorismate + phosphate [RHEA:21020]
